cellulose degradation II (fungi) in Saccharina japonica
Subsystem of sjapgem S.japonica carotenoid curated, a genome-scale metabolic model of Saccharina japonica. It holds 3 reactions and 19 genes.

1. 1,4-(1,3,1,4)-beta-D-glucan 4-glucanohydrolase (RXN-2043)
   H2O + cellulose => 2 a cellodextrin  (cytosol)
   Genes: (SJ10915) or (SJ05782) or (SJ18318)

2. cellulose 1,4-beta-cellobiosidase (3.2.1.91-RXN)
   a cellodextrin + H2O => β-D-cellobiose  (cytosol)
   Genes: SJ06513

3. cellobiose β-glucosidase (RXN-10773)
   β-D-cellobiose + H2O => 2 D-glucopyranose  (cytosol)
   Genes: (SJ14193) or (SJ19930) or (SJ17199) or (SJ00855) or (SJ05782) or (SJ18318) or (SJ05257) or (SJ05740) or (SJ16402) or (SJ05741) or (SJ05533) or (SJ18897) or (SJ04558) or (SJ14973) or (SJ04559) or (SJ11958) or (SJ05532)